Pathway: Glutathione metabolism - Bacillus aquiflavi
KEGG pathway baqu00480
Organism: Bacillus aquiflavi (Prokaryotes > Bacteria > Bacilli > Bacillus)
Projected from a reference pathway through KEGG orthologs, so not all of it need apply to this organism.
Class: Metabolism > Metabolism of other amino acids

[Reactions]
* Glutathione => Glutathione disulfide. Hydrogen peroxide + 2 Glutathione <=> Glutathione disulfide + 2 H2O (R00274, EC 1.11.1.9). Catalysed by glutathione peroxidase: K6959_09345.
* Glutathione => Cys-Gly + L-Glutamate. Glutathione + H2O <=> Cys-Gly + L-Glutamate (R00494, EC 3.4.19.13). Catalysed by gamma-glutamyltranspeptidase / glutathione hydrolase: ggt (K6959_15045), ggt (K6959_06900).
* Cys-Gly => Glycine + L-Cysteine. Cys-Gly + H2O <=> L-Cysteine + Glycine (R00899, EC 3.4.11.1). Catalysed by leucyl aminopeptidase: K6959_13815.
* Glutathione + L-Amino acid => (5-L-Glutamyl)-L-amino acid + Cys-Gly. Glutathione + L-Amino acid <=> Cys-Gly + (5-L-Glutamyl)-L-amino acid (R01262, EC 2.3.2.2). Catalysed by gamma-glutamyltranspeptidase / glutathione hydrolase: ggt.
* R-S-Glutathione => R-S-Cysteinylglycine + L-Glutamate. R-S-Glutathione + H2O <=> R-S-Cysteinylglycine + L-Glutamate (R03916, EC 2.3.2.2). Catalysed by gamma-glutamyltranspeptidase / glutathione hydrolase: ggt.
* R-S-Cysteinylglycine => S-Substituted L-cysteine + Glycine. R-S-Cysteinylglycine + H2O <=> S-Substituted L-cysteine + Glycine (R04951, EC 3.4.11.1). Catalysed by leucyl aminopeptidase: K6959_13815.
* NADP+ => NADPH. Isocitrate + NADP+ <=> 2-Oxoglutarate + CO2 + NADPH + H+ (R00267, EC 1.1.1.42). Catalysed by isocitrate dehydrogenase: icd (K6959_12720).
* Putrescine => Spermidine. S-Adenosylmethioninamine + Putrescine <=> 5'-Methylthioadenosine + Spermidine (R01920, EC 2.5.1.16). Catalysed by spermidine synthase: speE (K6959_15385).
* Cadaverine => Aminopropylcadaverine. S-Adenosylmethioninamine + Cadaverine <=> 5'-Methylthioadenosine + Aminopropylcadaverine (R08359, EC 2.5.1.16). Catalysed by spermidine synthase: speE.

[Compounds on the reference map, across all species]
NADPH; NADP+; Acetyl-CoA; L-Glutamate; Glycine; Glutathione; Ascorbate; L-Ornithine; L-Cysteine; Glutathione disulfide; Putrescine; L-Amino acid; Spermidine; gamma-L-Glutamyl-L-cysteine; Spermine; RX; Cys-Gly; Cadaverine; 5-Oxoproline; Trypanothione; R-S-Glutathione; Trypanothione disulfide; Bis-gamma-glutamylcystine; (5-L-Glutamyl)-L-amino acid; Dehydroascorbate; S-Substituted L-cysteine; S-Substituted N-acetyl-L-cysteine; R-S-Cysteinylglycine; Glutathionylspermidine; Glutathionylspermine; Bis(glutathionyl)spermine; Bis(glutathionyl)spermine disulfide; Aminopropylcadaverine; Glutathionylaminopropylcadaverine; Homotrypanothione; Homotrypanothione disulfide; Tryparedoxin; Tryparedoxin disulfide

[Related pathways]
* Arginine biosynthesis; Alanine, aspartate and glutamate metabolism; Cysteine and methionine metabolism; Taurine and hypotaurine metabolism; Cyanoamino acid metabolism
